Pathway: Glyoxylate and dicarboxylate metabolism - Steroidobacter denitrificans
KEGG pathway sdf00630
Organism: Steroidobacter denitrificans (Prokaryotes > Bacteria > other Gammaproteobacteria > Steroidobacter)
Genes are placed on KEGG's reference pathway by orthology. The organism may not use every step.
Class: Metabolism > Carbohydrate metabolism

Glyoxylate cycle (module M00012, complete in this genome)
(1) Acetyl-CoA + Oxaloacetate <=> Citrate. Citrate + CoA <=> Acetyl-CoA + H2O + Oxaloacetate (R00351, EC 2.3.3.1). Catalysed by citrate synthase: gltA (ACG33_14495).
(2) Citrate <=> cis-Aconitate. Citrate <=> cis-Aconitate + H2O (R01325, EC 4.2.1.3). Catalysed by aconitate hydratase A / 2-methylisocitrate dehydratase: acnA (ACG33_08210).
(3) cis-Aconitate <=> Isocitrate. Isocitrate <=> cis-Aconitate + H2O (R01900, EC 4.2.1.3). Catalysed by aconitate hydratase A / 2-methylisocitrate dehydratase: acnA.
(4) Isocitrate => Glyoxylate. Isocitrate <=> Succinate + Glyoxylate (R00479, EC 4.1.3.1). Catalysed by isocitrate/methylisocitrate lyase: ACG33_08065.
(5) Acetyl-CoA + Glyoxylate <=> (S)-Malate. (S)-Malate + CoA <=> Acetyl-CoA + H2O + Glyoxylate (R00472, EC 2.3.3.9). Catalysed by malate synthase: ACG33_01990.
(6) (S)-Malate <=> Oxaloacetate. (S)-Malate + NAD+ <=> Oxaloacetate + NADH + H+ (R00342, EC 1.1.1.37). Catalysed by malate dehydrogenase: ACG33_14070.

Propanoyl-CoA metabolism, propanoyl-CoA => succinyl-CoA (module M00741, partly present)
(1) Propanoyl-CoA => (S)-Methylmalonyl-CoA. ATP + Propanoyl-CoA + HCO3- <=> ADP + Orthophosphate + (S)-Methylmalonyl-CoA (R01859, EC 6.4.1.3). Catalysed by propionyl-CoA carboxylase alpha subunit: ACG33_03665; propionyl-CoA carboxylase beta subunit: ACG33_03660.
(2) (S)-Methylmalonyl-CoA => (R)-Methylmalonyl-CoA. Reaction R02765. No gene is listed for this step.
(3) (R)-Methylmalonyl-CoA <=> Succinyl-CoA (R00833, EC 5.4.99.2). Catalysed by methylmalonyl-CoA mutase: ACG33_00460.

Further reactions
Acetyl-CoA => Acetoacetyl-CoA. 2 Acetyl-CoA <=> CoA + Acetoacetyl-CoA (R00238, EC 2.3.1.9). Catalysed by acetyl-CoA C-acetyltransferase: ACG33_00670, ACG33_03505, ACG33_04450, ACG33_06440, ACG33_10730.
Acetoacetyl-CoA => (R)-3-Hydroxybutanoyl-CoA. (R)-3-Hydroxybutanoyl-CoA + NADP+ <=> Acetoacetyl-CoA + NADPH + H+ (R01977, EC 1.1.1.36). Catalysed by acetoacetyl-CoA reductase: ACG33_13100.
Hydrogen peroxide => Oxygen. 2 Hydrogen peroxide <=> Oxygen + 2 H2O (R00009, EC 1.11.1.6). Catalysed by catalase: ACG33_09110.
Glycine => L-Serine. 5,10-Methylenetetrahydrofolate + Glycine + H2O <=> Tetrahydrofolate + L-Serine (R00945, EC 2.1.2.1). Catalysed by glycine hydroxymethyltransferase: ACG33_10510.
Glycine => Ammonia. Glycine + Tetrahydrofolate + NAD+ <=> 5,10-Methylenetetrahydrofolate + Ammonia + CO2 + NADH + H+ (R01221, EC 1.4.1.27). Catalysed by glycine cleavage system P protein (glycine dehydrogenase) subunit 1: ACG33_06160; glycine cleavage system P protein (glycine dehydrogenase) subunit 2: ACG33_06165; dihydrolipoyl dehydrogenase: ACG33_08630, ACG33_11185; glycine cleavage system T protein (aminomethyltransferase): gcvT (ACG33_06150); glycine cleavage system H protein: ACG33_06155.
Formate <=> CO2. Formate + NAD+ <=> H+ + CO2 + NADH (R00519, EC 1.17.1.9). Catalysed by formate dehydrogenase subunit gamma: ACG33_12640.
L-Glutamate => L-Glutamine. ATP + L-Glutamate + Ammonia <=> ADP + Orthophosphate + L-Glutamine (R00253, EC 6.3.1.2). Catalysed by glutamine synthetase: ACG33_02895, ACG33_15480.
Acetate => Acetyl-CoA. ATP + Acetate + CoA <=> AMP + Diphosphate + Acetyl-CoA (R00235, EC 6.2.1.1). Catalysed by acetyl-CoA synthetase: ACG33_12495.
N-Formylderivatives => Formate. 10-Formyltetrahydrofolate + H2O <=> Formate + Tetrahydrofolate (R00944, EC 3.5.1.10). Catalysed by formyltetrahydrofolate deformylase: ACG33_11615.

Modules complete in this genome
Glyoxylate cycle (M00012)
Glycine cleavage system (M00621)
